One subsystem of KBase model GCF_000013865.1, a genome-scale metabolic model of Polaromonas sp. JS666: 16 reactions and 20 genes.
The model file names no subsystems; reactions are grouped by the subsystem or pathway that their identifiers have in BiGG, VMH, KEGG or MetaCyc, so a group may be only a fragment of its pathway.

1. acetyl-CoA:L-serine O-acetyltransferase, EC 2.3.1.30
   Acetyl-CoA + L-Serine -> CoA + O-Acetyl-L-serine  (cytosol)
   Genes: BPRO_RS09370 and BPRO_RS16455

2. O3-acetyl-L-serine:hydrogen-sulfide 2-amino-2-carboxyethyltransferase, EC 2.5.1.47, 2.5.1.65
   H2S + O-Acetyl-L-serine -> Acetate + L-Cysteine  (cytosol)
   Genes: BPRO_RS16790 and BPRO_RS18585

3. L-Cysteine hydrogen-sulfide-lyase (deaminating; pyruvate-forming), EC 4.1.99.1, 4.4.1.1, 4.4.1.28
   H2O + L-Cysteine -> NH3 + Pyruvate + H+ + H2S  (cytosol)
   Genes: BPRO_RS14090 or (BPRO_RS12885 and BPRO_RS10150)

4. O4-succinyl-L-homoserine:hydrogen sulfide S-(3-amino-3-carboxypropyl)transferase, EC 2.5.1.-, 2.5.1.48
   H2S + O-Succinyl-L-homoserine -> Succinate + Homocysteine  (cytosol)
   Genes: BPRO_RS07990 and BPRO_RS09140

5. 5-Methyltetrahydropteroyltri-L-glutamate:L-homocysteine S-methyltransferase, EC 2.1.1.14
   Homocysteine + 5-Methyltetrahydropteroyltri-L-glutamate <-> L-Methionine + Tetrahydropteroyltri-L-glutamate  (cytosol)
   Genes: BPRO_RS17320

6. ATP:L-methionine S-adenosyltransferase, EC 2.5.1.6
   H2O + ATP + L-Methionine -> Phosphate + PPi + S-Adenosyl-L-methionine + H+  (cytosol)
   Genes: BPRO_RS03760

7. S-adenosyl-L-methionine carboxy-lyase [(5-deoxy-5-adenosyl)(3-aminopropyl)methylsulfonium-forming], EC 4.1.1.50
   S-Adenosyl-L-methionine + H+ -> CO2 + S-Adenosylmethioninamine  (cytosol)

8. S-Adenosylmethioninamine:putrescine 3-aminopropyltransferase, EC 2.5.1.16
   Putrescine + S-Adenosylmethioninamine -> H+ + 5-Methylthioadenosine + Spermidine  (cytosol)
   Genes: BPRO_RS12595

9. Methylthioadenosine methylthioribohydrolase, EC 3.2.2.16, 3.2.2.9
   H2O + 5-Methylthioadenosine <-> Adenine + 5-Methylthio-D-ribose  (cytosol)
   Genes: BPRO_RS22720

10. S-Adenosyl-L-homocysteine homocysteinylribohydrolase, EC 3.2.2.9
   H2O + S-Adenosyl-homocysteine <-> Adenine + S-Ribosylhomocysteine  (cytosol)
   Genes: BPRO_RS22720

11. L-methionine:oxidized-thioredoxin S-oxidoreductase, EC 1.8.4.13, 1.8.4.14
   H2O + L-Methionine + trdox <-> L-Methionine S-oxide + trdrd  (cytosol)
   Genes: BPRO_RS13625 and BPRO_RS08335

12. O-acetyl-L-homoserine acetate-lyase (L-homocysteine forming)
   H2S2O3 + O-Acetyl-L-homoserine + trdrd -> Acetate + H+ + Sulfite + Homocysteine + trdox  (cytosol)
   Genes: BPRO_RS07990 and BPRO_RS09140 and BPRO_RS16105

13. 5-Methyltetrahydrofolate:L-homocysteine S-methyltransferase, EC 2.1.1.13
   Homocysteine + 5-Methyltetrahydrofolate <-> L-Methionine + Tetrahydrofolate  (cytosol)
   Genes: BPRO_RS00865

14. S-Adenosyl-L-homocysteine hydrolase, EC 3.3.1.1
   H2O + S-Adenosyl-homocysteine <-> Homocysteine + Adenosine  (cytosol)
   Genes: BPRO_RS20640

15. O-acetyl-L-homoserine:hydrogen sulfide S-(3-amino-3-carboxypropyl)transferase, EC 2.5.1.49, 4.2.99.10
   H2S + O-Acetyl-L-homoserine -> Acetate + Homocysteine  (cytosol)
   Genes: BPRO_RS07990 and BPRO_RS09140 and BPRO_RS16105

16. Acetyl-CoA:L-homoserine O-acetyltransferase, EC 2.3.1.31
   Acetyl-CoA + L-Homoserine -> CoA + O-Acetyl-L-homoserine  (cytosol)
   Genes: BPRO_RS16620 and BPRO_RS24460

Subsystem: Cysteine and methionine metabolism